Clusters of the STRING functional association network
Organism: Carnobacterium divergens
Each line gives the genes, then the name.

SBO17136.1, SBO17137.1, SBO17138.1, SBO17140.1, SBO17141.1, SBO17142.1 -> Mixed, incl. Nitronate monooxygenase, and Methyltransferase domain
dltD, dltC, dltB, dltA, SBO18411.1 -> Lipoteichoic acid metabolic process
menE, menB, menC, menH, menD, menF -> Menaquinone biosynthesis
yfiC, SBO16352.1, SBO16570.1, yubF, azoR, SBO16786.1, SBO16787.1, SBO16788.1, SBO16789.1, dnaQ-2, SBO17060.1, cdr, SBO17062.1, SBO17063.1, exp, yheI, ppiA, nrdD, SBO18095.1, SBO18096.1, sodA, yfiC-3, lmrA, dapL -> Mixed, incl. Mtb iron assimilation by chelation, and Rhodanese-like domain
yfiC, SBO16352.1, SBO16570.1, yubF, dnaQ-2, SBO17060.1, cdr, SBO17062.1, SBO17063.1, exp, yheI, ppiA, nrdD, SBO18095.1, SBO18096.1, sodA, yfiC-3, lmrA, dapL -> Mixed, incl. Mtb iron assimilation by chelation, and Rhodanese-like domain
yfiC, SBO16352.1, exp, yheI, yfiC-3, lmrA, dapL -> Mtb iron assimilation by chelation
rplC, rplW, rplB, rplV, rplP, rpmC, rplNA, rplX, rplE, rpsH, rplF, rplR, rpmD -> rRNA-binding
SBO17060.1, cdr, SBO17062.1, SBO17063.1, ppiA, sodA -> Rhodanese-like domain, and Peptidyl-proline modification
azoR, SBO16786.1, SBO16787.1, SBO16788.1, SBO16789.1 -> Mixed, incl. Flavodoxin-like fold, and Suppression of autophagy
rplC, rplW, rplV, rplR, rpmD -> Large ribosomal subunit, and Nucleotide-binding alpha-beta plait domain superfamily
ykpA, arsR, arsB, arsC, gloA-2, SBO17679.1 -> Mixed, incl. Arsenate reductase activity, and Sodium/solute symporter superfamily
pphA, napA, ydcI, ydcK, SBO16553.1, lmrB, pgm-3, SBO17476.1, recD, SBO17484.1, SBO17840.1, SBO17841.1, SBO17842.1, SBO17843.1, SBO17928.1, SBO18363.1, SBO18476.1 -> Mostly uncharacterized, incl. TPR repeat, and Antiport
pphA, pgm-3, SBO17476.1, recD, SBO17484.1, SBO17840.1, SBO17841.1, SBO17842.1, SBO17843.1, SBO17928.1, SBO18363.1, SBO18476.1 -> Mixed, incl. TPR repeat, and Heparin binding
pphA, SBO17484.1, SBO17928.1, SBO18363.1, SBO18476.1 -> Mixed, incl. Heparin binding, and Myosin phosphatase activity
napA, ydcI, ydcK, SBO16553.1, lmrB -> Mixed, incl. Antiport, and YqgF/RNase H-like domain
SBO16091.1, uhpT, SBO16093.1, SBO16757.1, SBO16947.1, prs, metG, fabG, queT, ybaR, SBO17322.1, tgt, queA, cinA, pgsA, nhaK, ymfH, SBO18312.1, nupQ, nupP, nupO, nupN, SBO18495.1, SBO18552.1 -> Mixed, incl. Toll-like Receptor Cascades, and QueT transporter
SBO16947.1, cinA, pgsA, nhaK, ymfH, SBO18312.1, nupQ, nupP, nupO, nupN, SBO18495.1, SBO18552.1 -> Mixed, incl. Peptidase M16, C-terminal, and ABC transporter, permease
cinA, pgsA, nhaK, nupQ, nupP, nupO, nupN -> Mixed, incl. ABC transporter, permease, and Sodium
SBO16947.1, ymfH, SBO18312.1, SBO18495.1, SBO18552.1 -> Peptidase M16, C-terminal, and Alpha/beta hydrolase fold
SBO16091.1, uhpT, SBO16093.1, SBO16757.1, prs, metG, fabG, queT, ybaR, SBO17322.1, tgt, queA -> Mixed, incl. Toll-like Receptor Cascades, and QueT transporter
prs, metG, fabG, queT, SBO17322.1, tgt, queA -> Mixed, incl. QueT transporter, and Queuosine biosynthesis
SBO16091.1, uhpT, SBO16093.1, SBO16757.1, ybaR -> Toll-like Receptor Cascades, and Inorganic anion transmembrane transport
pncB, nadE, dtd, rsh, rsmE, prmA, SBO17881.1, aag, SBO17883.1, cobB, SBO18061.1, SBO18062.1, mgtE, ppnKA, relP, SBO18404.1 -> Mixed, incl. Nicotinamide nucleotide biosynthetic process, and RelA/SpoT
rsh, SBO18061.1, SBO18062.1, mgtE, relP -> RelA/SpoT, and ComA-like, MBL domain
rsmE, prmA, SBO17881.1, aag, SBO17883.1 -> Mixed, incl. Protein alkylation, and Peptidase family S66
rplB, rplP, rplNA, rplE, rpsH, rplF -> Large ribosomal subunit, and tRNA-binding
rlmCD, yfjO, SBO16951.1, dusC, yybA, paiA, cah, trmB, ytmP, ycnB, dat, SBO18127.1, maf -> Mixed, incl. TRAM domain, and Aminotransferase class IV
rlmCD, yfjO, SBO16951.1, cah, maf -> TRAM domain, and Carbonate dehydratase activity
trmB, ytmP, ycnB, dat, SBO18127.1 -> Mixed, incl. Aminotransferase class IV, and RNA (guanine-N7)-methylation
SBO16296.1, rpoE, SBO17311.1, SBO17323.1, walR, walK, SBO17328.1, SBO17329.1, walJ, ytxK, SBO17471.1, rnpZA, defB, yitV, SBO17693.1, SBO17718.1, dnaD, pbpA, recU, ypsA, gpsB, yneF, ltaSA, yjbK, SBO18068.1, SBO18070.1, mecA, spxA, dnaI, dnaB, ecsB, ecsA, hinT, SBO18132.1, prsA, prsA-2, helD, ezrA, divIB, SBO18251.1, SBO18380.1, SBO18381.1, ykuT, ugtP, ltaSA-2, ykuL, SBO18396.1, racE, SBO18399.1, cvpA, zapA, rnhC, SBO18464.1 -> Mostly uncharacterized, incl. Identical protein binding, and Lipoteichoic acid metabolic process
SBO16296.1, rpoE, SBO17311.1, SBO17323.1, walR, walK, SBO17328.1, SBO17329.1, walJ, ytxK, SBO17471.1, rnpZA, defB, SBO17718.1, dnaD, pbpA, recU, ypsA, gpsB, yneF, ltaSA, yjbK, SBO18068.1, SBO18070.1, mecA, spxA, dnaI, dnaB, ecsB, ecsA, hinT, SBO18132.1, prsA, prsA-2, helD, ezrA, divIB, SBO18251.1, SBO18380.1, SBO18381.1, ykuT, ugtP, ltaSA-2, cvpA, zapA, rnhC, SBO18464.1 -> Mostly uncharacterized, incl. Identical protein binding, and Lipoteichoic acid metabolic process
SBO16296.1, SBO17323.1, walR, walK, SBO17328.1, SBO17329.1, walJ, ytxK, defB, SBO17718.1, dnaD, pbpA, recU, ypsA, gpsB, yneF, ltaSA, yjbK, SBO18068.1, SBO18070.1, mecA, spxA, dnaI, dnaB, ecsB, ecsA, hinT, SBO18132.1, prsA, prsA-2, ezrA, divIB, SBO18251.1, ltaSA-2, cvpA, zapA, rnhC, SBO18464.1 -> Mostly uncharacterized, incl. Identical protein binding, and Primosome complex
SBO16296.1, SBO17323.1, walR, walK, SBO17328.1, SBO17329.1, walJ, ytxK, defB, SBO17718.1, dnaD, pbpA, recU, ypsA, gpsB, yneF, yjbK, SBO18068.1, SBO18070.1, mecA, spxA, dnaI, dnaB, ezrA, divIB, SBO18251.1, SBO18464.1 -> Mixed, incl. Primosome complex, and Identical protein binding
ytxK, defB, gpsB, yneF, yjbK, SBO18068.1, SBO18070.1, spxA, ezrA, divIB, SBO18251.1, SBO18464.1 -> Mixed, incl. Identical protein binding, and Cytokinesis
defB, gpsB, yneF, ezrA, SBO18251.1 -> Mixed, incl. DivIVA family, and Peptide deformylase
SBO16296.1, SBO17323.1, walR, walK, SBO17328.1, SBO17329.1, walJ, SBO17718.1, dnaD, mecA, dnaI, dnaB -> Mixed, incl. Primosome complex, and Regulation of response to stimulus
SBO16296.1, dnaD, mecA, dnaI, dnaB -> DnaD domain, and Regulation of response to stimulus
walR, walK, SBO17328.1, SBO17329.1, walJ -> Mixed, incl. Periplasmic sensor-like domain superfamily, and tRNA 3-trailer cleavage
ltaSA, ecsB, ecsA, hinT, SBO18132.1, prsA, prsA-2, ltaSA-2 -> Mixed, incl. Foldase protein PrsA, and Sulfatase
rpoE, SBO17311.1, SBO17471.1, rnpZA, helD -> RNA polymerase activity, and AAA domain
